Organism: Byssothecium circinans. Proteins placed by automatic annotation (unreviewed entries).

Sub-pathway: formate from formaldehyde (glutathione route)
Step 1 of 3: S-(hydroxymethyl)glutathione synthase (EC 4.4.1.22). Genes: CC80DRAFT_282350 (A0A6A5TE62)
  S-(hydroxymethyl)glutathione = glutathione + formaldehyde [RHEA:22488]

Pathway: formaldehyde degradation (one-carbon metabolism) in Byssothecium circinans.
